Organism: Senna tora. Proteins placed by automatic annotation (unreviewed entries).

Other members. Genes: G2W53_035092 (A0A834T303)

Pathway: FAD biosynthesis (cofactor biosynthesis) in Senna tora.
